Pathway: Lipoic acid metabolism - Pseudomonas extremorientalis 1502IPR-01
KEGG pathway pext00785
Organism: Pseudomonas extremorientalis 1502IPR-01
Genes are placed on KEGG's reference pathway by orthology. The organism may not use every step.
Only part of this genome's gene assignments is listed here.
Class: Metabolism > Metabolism of cofactors and vitamins

Glycine cleavage system (module M00621, partly present)
1) Glycine + Lipoylprotein => [Protein]-S8-aminomethyldihydrolipoyllysine + CO2. Reaction R03425.
2) [Protein]-S8-aminomethyldihydrolipoyllysine + Tetrahydrofolate <=> Dihydrolipoylprotein + 5,10-Methylenetetrahydrofolate + Ammonia (R04125, EC 2.1.2.10). Catalysed by glycine cleavage system T protein (aminomethyltransferase): gcvT (LUU92_22900), gcvT (LUU92_27590).
3) Dihydrolipoylprotein <=> Lipoylprotein. Dihydrolipoylprotein + NAD+ <=> Lipoylprotein + NADH + H+ (R03815, EC 1.8.1.4). Catalysed by dihydrolipoyl dehydrogenase: lpdA (LUU92_09325), lpdA (LUU92_18355).
4) From the substrate of step 2: Glycine + Tetrahydrofolate => Ammonia + 5,10-Methylenetetrahydrofolate. Glycine + Tetrahydrofolate + NAD+ <=> 5,10-Methylenetetrahydrofolate + Ammonia + CO2 + NADH + H+ (R01221, EC 1.4.1.27). Catalysed by dihydrolipoyl dehydrogenase: lpdA; glycine cleavage system T protein (aminomethyltransferase): gcvT.

Further reactions
- Pyruvate + Thiamin diphosphate => 2-(alpha-Hydroxyethyl)thiamine diphosphate. Pyruvate + Thiamin diphosphate <=> 2-(alpha-Hydroxyethyl)thiamine diphosphate + CO2 (R00014, EC 1.2.4.1). Catalysed by pyruvate dehydrogenase E1 component: aceE (LUU92_02445), aceE (LUU92_18010).
- 2-(alpha-Hydroxyethyl)thiamine diphosphate + Enzyme N6-(lipoyl)lysine <=> [Dihydrolipoyllysine-residue acetyltransferase] S-acetyldihydrolipoyllysine + Thiamin diphosphate (R03270, EC 1.2.4.1). Catalysed by pyruvate dehydrogenase E1 component: aceE.
- Enzyme N6-(dihydrolipoyl)lysine <=> Enzyme N6-(lipoyl)lysine. Enzyme N6-(dihydrolipoyl)lysine + NAD+ <=> Enzyme N6-(lipoyl)lysine + NADH + H+ (R07618, EC 1.8.1.4). Catalysed by dihydrolipoyl dehydrogenase: lpdA.
- [Dihydrolipoyllysine-residue succinyltransferase] S-glutaryldihydrolipoyllysine => Enzyme N6-(dihydrolipoyl)lysine + Glutaryl-CoA. Glutaryl-CoA + Enzyme N6-(dihydrolipoyl)lysine <=> CoA + [Dihydrolipoyllysine-residue succinyltransferase] S-glutaryldihydrolipoyllysine (R02571, EC 2.3.1.61). Catalysed by 2-oxoglutarate dehydrogenase E2 component (dihydrolipoamide succinyltransferase): odhB (LUU92_09320).
- [Dihydrolipoyllysine-residue succinyltransferase] S-succinyldihydrolipoyllysine => Succinyl-CoA + Enzyme N6-(dihydrolipoyl)lysine. Succinyl-CoA + Enzyme N6-(dihydrolipoyl)lysine <=> CoA + [Dihydrolipoyllysine-residue succinyltransferase] S-succinyldihydrolipoyllysine (R02570, EC 2.3.1.61). Catalysed by 2-oxoglutarate dehydrogenase E2 component (dihydrolipoamide succinyltransferase): odhB.
